Glycogen biosynthesis in Pararobbsia alpina

Class: Glycan biosynthesis. Proteins placed by automatic annotation (unreviewed entries).

Member: glucose-1-phosphate adenylyltransferase (EC 2.7.7.27). Genes: glgC (LMG28138_02973, A0A6S7B7Y6)
  alpha-D-glucose 1-phosphate + ATP + H(+) = ADP-alpha-D-glucose + diphosphate [RHEA:12120]
Member: starch synthase (EC 2.4.1.21). Genes: glgA_1 (LMG28138_02141, A0A6S7BEK3), glgA_2 (LMG28138_02972, A0A6S7CHY1)
  [(1->4)-alpha-D-glucosyl](n) + ADP-alpha-D-glucose = [(1->4)-alpha-D-glucosyl](n+1) + ADP + H(+) [RHEA:18189]
Other members. Genes: glgB_2 (LMG28138_02138, A0A6S7B5A5)
